One subsystem of AGORA2 Dorea formicigenerans ERR2221275, a genome-scale metabolic model of Dorea formicigenerans ERR2221275, version 2.01: 4 reactions and 6 genes.

1. Acetoacetyl Coenzyme A:Acetate Coa-Transferase, EC 6.2.1.16
   Acetoacetate + ATP + CoA -> Acetoacetyl-CoA + AMP + Diphosphate  (cytosol)
   Genes: unknown gene and (ERR2221275.contigs.RAST.CDS.1148 or ERR2221275.contigs.RAST.CDS.1907 or ERR2221275.contigs.RAST.CDS.1069)
   Rhea 16120; KEGG R01357; MetaNetX MNXR95136

2. 2-Oxobutanoate formate lyase, EC 2.3.1.54
   2-Oxobutanoate + CoA -> Formate + Propanoyl-CoA  (cytosol)
   Genes: ERR2221275.contigs.RAST.CDS.3145
   MetaNetX MNXR3938

3. Phosphate acetyltransferase, EC 2.3.1.8
   phosphate + Propanoyl-CoA -> CoA + Propanoyl phosphate  (cytosol)
   Genes: ERR2221275.contigs.RAST.CDS.3104
   MetaNetX MNXR4501

4. Propionate kinase, EC 2.7.2.1
   ADP + Propanoyl phosphate <-> ATP + Propionate  (cytosol)
   Genes: ERR2221275.contigs.RAST.CDS.3105
   MetaNetX MNXR4375

Genes: ERR2221275.contigs.RAST.CDS.1148, ERR2221275.contigs.RAST.CDS.1907, ERR2221275.contigs.RAST.CDS.1069, ERR2221275.contigs.RAST.CDS.3145, ERR2221275.contigs.RAST.CDS.3105, ERR2221275.contigs.RAST.CDS.3104

Subsystem: Propanoate metabolism